Organism: Linum usitatissimum
Source: FlaxCyc enzyme list, placed on PMN pathways by enzyme name (computationally predicted pathway/genome database)

Reactions in order:
1. H+ + sulfate + ATP => adenosine 5'-phosphosulfate + diphosphate (EC 2.7.7.4)
   enzyme: sulfate adenylyltransferase, encoded by LUS10039389.G, LUS10033158.G, LUS10006629.G, LUS10034513.G
2. adenosine 5'-phosphosulfate + 2 glutathione => 2 H+ + sulfite + AMP + glutathione disulfide (EC 1.8.4.9)
   no enzyme is linked to this step in the database
3. sulfite + 6 reduced ferredoxin [iron-sulfur] cluster + 8 H+ => hydrogen sulfide + 6 oxidized ferredoxin [iron-sulfur] cluster + 3 H2O (EC 1.8.7.1)
   enzyme: octaheme sulfite reductase, encoded by LUS10014907.G, LUS10027360.G, LUS10009951.G, LUS10030131.G

Genes (8): LUS10039389.G, LUS10033158.G, LUS10006629.G, LUS10034513.G, LUS10014907.G, LUS10027360.G, LUS10009951.G, LUS10030131.G

This is the pathway assimilatory sulfate reduction II

Identifier: SULFMETII-PWY
Synonyms: sulfur metabolism; sulfur assimilation
Pathway class: Assimilatory Sulfate Reduction
Linked pathways: adenosine 5'-phosphosulfate -> sulfate activation for sulfonation; hydrogen sulfide -> L-cysteine biosynthesis I
Evidence in the reference record: computational

Summary (from the reference record of this pathway):
Plants serve as nutritional sulfur sources for animals. In higher plants, sulfur metabolism starts with sulfate which is acquired from soil by plant roots. The uptake of sulfate into roots and subsequent transport to leaves are mediated by sulfate transporter(s). Sulfate must be reduced before it can be incorporated into organic compounds. The reduction of sulfate to sulfide involves several intermediates. First, sulfur is activated to APS (adenosine 5'-phosphosulfate). Next, the activated form, APS, enters either the reductive sulfate assimilation pathway involving APS reductase and sulfite reductase, or the sulfation pathway involving APS kinase. The sulfation pathway is a minor pathway for sulfate assimilation. Its product PAPS is used as a sulfuryl donor in sulfotransferase reactions where a sulfate group is added to an oxygen moiety to form a sulfate ester bond. One example is the biosynthesis of glucosinolates. In the reductive assimilation pathway, sulfide is incorporated into cysteine, and later into methionine (L-methionine biosynthesis II (plants)), which are the two major sulfur-containing organic compounds in plants. Interesting points of the pathway enzymes: OAS thiol-lyase (OAS-TL) and serine acetyltransferase (SAT) can form an enzyme complex and the formation of the complex is thought to play an important role in enzyme regulation. In the complex form, SAT activity is high, whereas OAS-TL activity is low. When the complex dissociates, SAT becomes inactive and OAS-TL is more active. The formation of the complex is regulated by the concentration of OAS (O-acetylserine) and sulfide, where OAS triggers the dissociation of the complex and sulfide counteracts the effect of OAS. When sulfur supply is available, the enzyme complex forms and more OAS accumulate by active SAT. OAS is subsequently converted to cysteine by free, unbound OAS-TL which is in excess supply in the cell. When the plant is under deficient sulfur supply, OAS accumulates as a result. OAS triggers the dissociation of the complex and SAT becomes inactive to ensure no additional OAS is generated. Regulation of the pathway: In addition to the above mentioned enzyme regulation mechanism, sulfate assimilation is developmentally regulated. The highest activities of sulfate assimilation enzymes are found in growing tissues including young leaves and root tips where there is a high demand for cysteine and metionine for protein biosynthesis. The pathway is also regulated by supply of the reductants, glutathione for APS reductase and ferredoxin for sulfite reductase. In photosynthetic leaves, photosynthesis is the ultimate source of electrons. In leaves, the activity of sulfite reductase was shown directly linked to circadian phasing. Gene expression of sulfate assimilation enzymes is also found induced by sulfur deficiency conditions, exposure of plants to heavy metals, and oxidative stress. See more in reviews[PMID 16307301].
